L-isoleucine biosynthesis in Citreimonas salinaria

Class: Amino-acid biosynthesis. Proteins placed by automatic annotation (unreviewed entries).

Sub-pathway: 2-oxobutanoate from L-threonine
Step 1 of 1: threonine ammonia-lyase (EC 4.3.1.19). Genes: ilvA (SAMN05444340_101332, A0A1H3FCA1)
  L-threonine = 2-oxobutanoate + NH4(+) [RHEA:22108]

Sub-pathway: L-isoleucine from 2-oxobutanoate
Step 1 of 4: acetolactate synthase (EC 2.2.1.6). Genes: SAMN05444340_102292 (A0A1H3GFC3), SAMN05444340_102293 (A0A1H3GGD7)
  2 pyruvate + H(+) = (2S)-2-acetolactate + CO2 [RHEA:25249]
Step 2 of 4: ketol-acid reductoisomerase (NADP(+)) (EC 1.1.1.86); ketol-acid reductoisomerase [NAD(P)(+)] (EC 1.1.1.383). Genes: ilvC (SAMN05444340_108104, A0A1H3K110)
  (2R)-2,3-dihydroxy-3-methylbutanoate + NADP(+) = (2S)-2-acetolactate + NADPH + H(+) [RHEA:22068]
  (2R,3R)-2,3-dihydroxy-3-methylpentanoate + NADP(+) = (S)-2-ethyl-2-hydroxy-3-oxobutanoate + NADPH + H(+) [RHEA:13493]
Step 3 of 4: dihydroxy-acid dehydratase (EC 4.2.1.9). Genes: ilvD (SAMN05444340_11178, A0A1H3L415)
  (2R)-2,3-dihydroxy-3-methylbutanoate = 3-methyl-2-oxobutanoate + H2O [RHEA:24809]
  (2R,3R)-2,3-dihydroxy-3-methylpentanoate = (S)-3-methyl-2-oxopentanoate + H2O [RHEA:27694]
Step 4 of 4: branched-chain-amino-acid transaminase (EC 2.6.1.42). Genes: ilvE (SAMN05444340_10729, A0A1H3JGY2)
  L-isoleucine + 2-oxoglutarate = (S)-3-methyl-2-oxopentanoate + L-glutamate [RHEA:24801]
  L-valine + 2-oxoglutarate = 3-methyl-2-oxobutanoate + L-glutamate [RHEA:24813]
  L-leucine + 2-oxoglutarate = 4-methyl-2-oxopentanoate + L-glutamate [RHEA:18321]
